EMBL GEMs Alcanivorax pacificus W11 5: 4 hydroxyphenylacetate catabolism
Organism: Alcanivorax pacificus W11 5
4 reactions and 1 gene.
The model file names no subsystems; reactions are grouped by the subsystem or pathway that their identifiers have in BiGG, VMH, KEGG or MetaCyc, so a group may be only a fragment of its pathway.

- H+ + NADH + O2 + 4-Hydroxyphenylacetate → H2O + NAD+ + 3-4-Dihydroxyphenylacetate in the cytosol. 4 hydroxyphenylacetate 3 monooxygenase nadh (EC 1.14.14.9), no gene assigned.
- O2 + 3-4-Dihydroxyphenylacetate → H+ + 2-Hydroxy-5-carboxymethylmuconate-Semialdehyde in the cytosol. 3 4 dihydroxyphenylacetate 2 3 dioxygenase (EC 1.13.11.15), no gene assigned.
- H2O + NAD+ + 2-Hydroxy-5-carboxymethylmuconate-Semialdehyde → 2 H+ + NADH + 5-Carboxymethyl-2-hydroxymuconate in the cytosol. 4 carboxy 2 hydroxymuconate 6 semialdehyde dehydrogenase (EC 1.2.1.60), no gene assigned.
- H+ + 5-Carboxy-2-oxohept-3-enedioate → CO2 + 2-Hydroxyhepta-2-4-dienedioate in the cytosol. 5 carboxy 2 oxohept 3 enedioate decarboxylation, encoded by WP_008740124.1.